A KEGG organism pathway
Organism: Candidatus Methylopumilus universalis (Prokaryotes > Bacteria > Betaproteobacteria > Methylopumilus)
Derived from the reference map by orthology, which does not show that the pathway is active here.
Only part of this genome's gene assignments is listed here.

Reaction sequence 1 (genes listed for only part of it)
(1) Lycopene <=> gamma-Carotene (R05341, EC 5.5.1.19). Catalysed by lycopene beta-cyclase: FIT94_02580.
(2) gamma-Carotene <=> beta-Carotene (R03824, EC 5.5.1.19). Catalysed by lycopene beta-cyclase: FIT94_02580.
(3) beta-Carotene => beta-Cryptoxanthin. Reaction R07558.
(4) beta-Cryptoxanthin => Zeaxanthin. Reaction R07559.

Further reactions
* 15-cis-Phytoene => all-trans-Phytofluene. 15-cis-Phytoene + Acceptor <=> all-trans-Phytofluene + Reduced acceptor (R09692, EC 1.3.99.28, 1.3.99.29, 1.3.99.31). Catalysed by phytoene desaturase: crtI (FIT94_02570).
* all-trans-Phytofluene => all-trans-zeta-Carotene. all-trans-Phytofluene + Acceptor <=> all-trans-zeta-Carotene + Reduced acceptor (R04787, EC 1.3.99.28, 1.3.99.29, 1.3.99.31). Catalysed by phytoene desaturase: crtI.
* all-trans-zeta-Carotene => all-trans-Neurosporene. all-trans-zeta-Carotene + Reduced acceptor + Oxygen <=> all-trans-Neurosporene + 2 H2O + Acceptor (R04798, EC 1.3.99.26, 1.3.99.28, 1.3.99.31). Catalysed by phytoene desaturase: crtI.
* all-trans-Neurosporene => Lycopene. all-trans-Neurosporene + Reduced acceptor + Oxygen <=> Lycopene + Acceptor + 2 H2O (R04800, EC 1.3.99.26, 1.3.99.31). Catalysed by phytoene desaturase: crtI.
* delta-Carotene <=> alpha-Carotene (R06962, EC 5.5.1.19). Catalysed by lycopene beta-cyclase: FIT94_02580.
* all-trans-Neurosporene <=> beta-Zeacarotene (R04801, EC 5.5.1.19). Catalysed by lycopene beta-cyclase: FIT94_02580.
* beta-Zeacarotene <=> 7,8-Dihydro-beta-carotene (R07856, EC 5.5.1.19). Catalysed by lycopene beta-cyclase: FIT94_02580.

Name of this pathway: Carotenoid biosynthesis - Candidatus Methylopumilus universalis
KEGG pathway muv00906
Class: Metabolism > Metabolism of terpenoids and polyketides
